Butanoate metabolism - Helicobacter winghamensis
KEGG pathway hwi00650
Organism: Helicobacter winghamensis (Prokaryotes > Bacteria > Campylobacterota > Helicobacter)
Projected from a reference pathway through KEGG orthologs, so not all of it need apply to this organism.
Class: Metabolism > Carbohydrate metabolism

Reactions:
- Succinate semialdehyde => Succinate. Succinate semialdehyde + NAD+ + H2O <=> Succinate + NADH + H+ (R00713, EC 1.2.1.16). Catalysed by succinate-semialdehyde dehydrogenase / glutarate-semialdehyde dehydrogenase: A0Z60_03900.
- Succinate semialdehyde => Succinate. Succinate semialdehyde + NADP+ + H2O <=> Succinate + NADPH + H+ (R00714, EC 1.2.1.16, 1.2.1.79). Catalysed by succinate-semialdehyde dehydrogenase / glutarate-semialdehyde dehydrogenase: A0Z60_03900.
- Succinate <=> Fumarate. Quinone + Succinate <=> Hydroquinone + Fumarate (R02164, EC 1.3.5.1). Catalysed by succinate dehydrogenase flavoprotein subunit: A0Z60_06890; succinate dehydrogenase iron-sulfur subunit: A0Z60_06885.
- Pyruvate => (S)-2-Acetolactate. (S)-2-Acetolactate + CO2 <=> 2 Pyruvate (R00226, EC 2.2.1.6). Catalysed by acetolactate synthase I/II/III large subunit: A0Z60_01200; acetolactate synthase I/III small subunit: ilvN (A0Z60_01195).
- Pyruvate => Acetyl-CoA. 2 Reduced ferredoxin + Acetyl-CoA + CO2 + 2 H+ <=> 2 Oxidized ferredoxin + Pyruvate + CoA (R01196, EC 1.2.7.1, 1.2.7.11). Catalysed by pyruvate ferredoxin oxidoreductase alpha subunit: A0Z60_07205; pyruvate ferredoxin oxidoreductase beta subunit: A0Z60_07200; pyruvate ferredoxin oxidoreductase delta subunit: A0Z60_07210; pyruvate ferredoxin oxidoreductase gamma subunit: A0Z60_07215; 2-oxoglutarate/2-oxoacid ferredoxin oxidoreductase subunit alpha: A0Z60_03535; 2-oxoglutarate/2-oxoacid ferredoxin oxidoreductase subunit beta: A0Z60_03530.
